L-methionine biosynthesis via de novo pathway in Vibrio aerogenes CECT 7868

Class: Amino-acid biosynthesis. Proteins placed by automatic annotation (unreviewed entries).

Sub-pathway: L-homoserine from L-aspartate
Step 1 of 3: aspartate kinase (EC 2.7.2.4). Genes: lysC (VA7868_01892, A0A1M5YNT6)
  L-aspartate + ATP = 4-phospho-L-aspartate + ADP [RHEA:23776]
Step 1 of 3: aspartate kinase (EC 2.7.2.4); homoserine dehydrogenase (EC 1.1.1.3). Genes: metL (VA7868_00079, A0A1M5UEN4), thrA_1 (VA7868_00811, A0A1M5WP73)
  L-aspartate + ATP = 4-phospho-L-aspartate + ADP [RHEA:23776]
  L-homoserine + NAD(+) = L-aspartate 4-semialdehyde + NADH + H(+) [RHEA:15757]
  L-homoserine + NADP(+) = L-aspartate 4-semialdehyde + NADPH + H(+) [RHEA:15761]
Step 2 of 3: aspartate-semialdehyde dehydrogenase (EC 1.2.1.11). Genes: asd2 (VA7868_00586, A0A1M5W3P2), asd1 (VA7868_04152, A0A1M6D6U6)
  L-aspartate 4-semialdehyde + phosphate + NADP(+) = 4-phospho-L-aspartate + NADPH + H(+) [RHEA:24284]

Sub-pathway: L-methionine from L-homocysteine (MetE route)
Step 1 of 1: 5-methyltetrahydropteroyltriglutamate--homocysteine S-methyltransferase (EC 2.1.1.14). Genes: metE (VA7868_01286, A0A1M5XSH2)
  5-methyltetrahydropteroyltri-L-glutamate + L-homocysteine = tetrahydropteroyltri-L-glutamate + L-methionine [RHEA:21196]

Sub-pathway: L-methionine from L-homocysteine (MetH route)
Step 1 of 1: methionine synthase (EC 2.1.1.13). Genes: metH (VA7868_01893, A0A1M5YNA1)
  (6S)-5-methyl-5,6,7,8-tetrahydrofolate + L-homocysteine = (6S)-5,6,7,8-tetrahydrofolate + L-methionine [RHEA:11172]

Sub-pathway: O-succinyl-L-homoserine from L-homoserine
Step 1 of 1: homoserine O-succinyltransferase (EC 2.3.1.46). Genes: metA (VA7868_01319, A0A1M5XU74)
  L-homoserine + succinyl-CoA = O-succinyl-L-homoserine + CoA [RHEA:22008]
